AGORA2 Paenibacillus graminis RSA19: Pyrimidine catabolism
Organism: Paenibacillus graminis RSA19
18 reactions and 11 genes.
Reactions are grouped by the subsystem they have in other AGORA2 strains.

1. DCMP Deaminase, EC 3.5.4.12
   dCMP + H2O + H+ ⇌ dUMP + Ammonium  (cytoplasm)
   Genes: Paenibacillus_graminis_RSA19.RAST.CDS.1093

2. 5-Nucleotidase (dUMP), EC 3.1.3.5, 3.1.3.89
   dUMP + H2O → Deoxyuridine + phosphate  (cytoplasm)
   Genes: Paenibacillus_graminis_RSA19.RAST.CDS.85 or Paenibacillus_graminis_RSA19.RAST.CDS.4488

3. Dihydropyrimidinase (5, 6-Dihydrouracil), EC 3.5.2.2
   5,6-dihydrouracil + H2O → N-carbamoyl-beta-alaninate + H+  (cytoplasm)
   Genes: Paenibacillus_graminis_RSA19.RAST.CDS.3765

4. B-Ureidopropionase, EC 3.5.1.6
   N-carbamoyl-beta-alaninate + H2O + 2 H+ → beta-alanine + CO2 + Ammonium  (cytoplasm)
   Genes: Paenibacillus_graminis_RSA19.RAST.CDS.3629

5. Dihydropyrimidinase (Dihydrothymine), EC 3.5.2.2
   5,6-dihydrothymine + H2O → 3-Ureidoisobutyrate + H+  (cytoplasm)
   Genes: Paenibacillus_graminis_RSA19.RAST.CDS.3765

6. Beta-Ureidopropionase (D-3-Amino-Isobutanoate Forming)
   3-Ureidoisobutyrate + H2O + 2 H+ → D-3-Amino-isobutanoate + CO2 + Ammonium  (cytoplasm)
   Genes: Paenibacillus_graminis_RSA19.RAST.CDS.3629

7. Dihydrothymin Dehydrogenase (NADP), EC 1.3.1.2
   5,6-dihydrothymine + NADP+ ⇌ H+ + NADPH + Thymine  (cytoplasm)
   Genes: Paenibacillus_graminis_RSA19.RAST.CDS.3764 or Paenibacillus_graminis_RSA19.RAST.CDS.1342

8. dihydrouracil dehydrogenase (NADP) irreversible
   5,6-dihydrouracil + NADP+ → H+ + NADPH + uracil  (cytoplasm)
   Genes: Paenibacillus_graminis_RSA19.RAST.CDS.1342 or Paenibacillus_graminis_RSA19.RAST.CDS.3764

9. Pyrimidine-Nucleoside Phosphorylase (Uracil), EC 2.4.2.2, 2.4.2.3
   phosphate + Uridine ⇌ alpha-D-Ribose 1-phosphate + uracil  (cytoplasm)
   Genes: Paenibacillus_graminis_RSA19.RAST.CDS.875

10. pyrimidine nucleoside phosphorylase cytosine, EC 2.4.2.2
   cytosine + alpha-D-Ribose 1-phosphate ⇌ Cytidine + phosphate  (cytoplasm)
   Genes: Paenibacillus_graminis_RSA19.RAST.CDS.875

11. Cytidine Deaminase, EC 3.5.4.5
   Cytidine + H2O + H+ → Ammonium + Uridine  (cytoplasm)
   Genes: Paenibacillus_graminis_RSA19.RAST.CDS.1898

12. DUTP Diphosphatase, EC 3.6.1.-, 3.6.1.23, 3.6.1.9
   dUTP + H2O → dUMP + H+ + Diphosphate  (cytoplasm)
   Genes: Paenibacillus_graminis_RSA19.RAST.CDS.1970

13. 5-Nucleotidase (dCMP), EC 3.1.3.5, 3.1.3.89
   dCMP + H2O → Deoxycytidine + phosphate  (cytoplasm)
   Genes: Paenibacillus_graminis_RSA19.RAST.CDS.85 or Paenibacillus_graminis_RSA19.RAST.CDS.4488

14. Deoxycytidine Deaminase, EC 3.5.4.5
   Deoxycytidine + H2O + H+ → Deoxyuridine + Ammonium  (cytoplasm)
   Genes: Paenibacillus_graminis_RSA19.RAST.CDS.1898

15. 5-Nucleotidase (CMP), EC 3.1.3.5, 3.1.3.91
   CMP + H2O → Cytidine + phosphate  (cytoplasm)
   Genes: Paenibacillus_graminis_RSA19.RAST.CDS.85 or Paenibacillus_graminis_RSA19.RAST.CDS.4488

16. 5-Nucleotidase (dTMP), EC 3.1.3.35, 3.1.3.5, 3.1.3.89
   dTMP + H2O → phosphate + Thymidine  (cytoplasm)
   Genes: Paenibacillus_graminis_RSA19.RAST.CDS.4488 or Paenibacillus_graminis_RSA19.RAST.CDS.85

17. P1,P4-Bis(5-nucleosyl)-tetraphosphate nucleotidohydrolase, EC 3.6.1.17
   H2O + P1,P4-Bis(5-uridyl) tetraphosphate; UppppU ⇌ 2 H+ + UMP + UTP  (cytoplasm)
   Genes: Paenibacillus_graminis_RSA19.RAST.CDS.2595

18. 5-Nucleotidase (UMP), EC 3.1.3.5
   H2O + UMP → phosphate + Uridine  (cytoplasm)
   Genes: Paenibacillus_graminis_RSA19.RAST.CDS.85 or Paenibacillus_graminis_RSA19.RAST.CDS.4488